Amino acid biosynthesis

Organism: Leersia perrieri
Source: Plant Reactome R-LPE-5655122; GO: amino acid biosynthetic process (GO:0008652)

Inferred computationally, by protein orthology, from the curated rice pathway; names of forms and residue numbers follow that pathway's proteins.

Parent pathway: Amino acid metabolism
Sub-pathways:
- Alanine biosynthesis III
- Beta-alanine biosynthesis I
- Beta-alanine biosynthesis II
- Beta-alanine biosynthesis III
- Arginine biosynthesis
- Arginine biosynthesis II (acetyl cycle)
- Arginine degradation
- Asparagine biosynthesis
- Asparagine biosynthesis III
- Aspartate biosynthesis I
- Canavanine biosynthesis
- Citrulline biosynthesis
- Cysteine biosynthesis I
- Glutamate biosynthesis I
- Glutamate biosynthesis IV
- Glutamate biosynthesis V
- Glutamine biosynthesis I
- Glycine biosynthesis I
- Histidine biosynthesis I
- Homocysteine biosynthesis
- Homoserine biosynthesis
- Isoleucine biosynthesis from threonine
- Leucine biosynthesis
- Lysine biosynthesis I
- Lysine biosynthesis II
- Lysine biosynthesis VI
- Methionine biosynthesis II
- Ornithine biosynthesis
- Phenylalanine biosynthesis I
- Tryptophan biosynthesis
- Proline biosynthesis I
- Proline biosynthesis V (from arginine)
- Threonine biosynthesis from homoserine
- Valine biosynthesis
- Chorismate biosynthesis
- Glycine betaine biosynthesis III

Participating genes (sub-pathways included) (147): LPERR01G00010, LPERR01G03570, LPERR01G03600, LPERR01G07960, LPERR01G10420, LPERR01G14290, LPERR01G14930, LPERR01G20520, LPERR01G21290, LPERR01G22860, LPERR01G23480, LPERR01G24440, LPERR01G25050, LPERR01G27240, LPERR01G27500, LPERR01G29750, LPERR01G37150, LPERR01G38160, LPERR02G01770, LPERR02G02300, LPERR02G05380, LPERR02G08540, LPERR02G09620, LPERR02G10030, LPERR02G11300, LPERR02G12340, LPERR02G14250, LPERR02G16170, LPERR02G18450, LPERR02G18760, LPERR02G19200, LPERR02G19330, LPERR02G21490, LPERR02G21600, LPERR02G23100, LPERR02G23910, LPERR02G24030, LPERR02G24080, LPERR02G24160, LPERR02G25950, LPERR02G26640, LPERR02G29640, LPERR03G00470, LPERR03G01270, LPERR03G01880, LPERR03G02500, LPERR03G02650, LPERR03G06220, LPERR03G06300, LPERR03G06370, LPERR03G07870, LPERR03G09220, LPERR03G09710, LPERR03G10300, LPERR03G11170, LPERR03G11660, LPERR03G11950, LPERR03G12050, LPERR03G12480, LPERR03G17110, LPERR03G19460, LPERR03G21660, LPERR03G26420, LPERR03G26450, LPERR03G26680, LPERR03G27930, LPERR03G28020, LPERR03G28610, LPERR03G29400, LPERR03G30910, LPERR03G33650, LPERR03G34990, LPERR04G07380, LPERR04G08320, LPERR04G11970, LPERR04G12850, LPERR04G13330, LPERR04G16400, LPERR04G16960, LPERR04G17500, LPERR04G18320, LPERR04G21010, LPERR04G22570, LPERR05G01830, LPERR05G10080, LPERR05G13800, LPERR05G14840, LPERR05G15720, LPERR05G19640, LPERR05G19880, LPERR05G20590, LPERR05G20950, LPERR05G22210, LPERR06G01610, LPERR06G04490, LPERR06G07420, LPERR06G09060, LPERR06G12860, LPERR06G14780, LPERR06G16630, LPERR06G18100, LPERR06G19940, LPERR07G02880, LPERR07G04590, LPERR07G09360, LPERR07G12120, LPERR07G13410, LPERR07G16800, LPERR07G19280, LPERR07G19620, LPERR07G19780, LPERR07G21810, LPERR07G24060, LPERR07G24180, LPERR08G01810, LPERR08G02360, LPERR08G05060, LPERR08G06720, LPERR08G09600, LPERR08G12430, LPERR08G13430, LPERR08G15400, LPERR08G19890, LPERR08G20320, LPERR09G01630, LPERR09G02970, LPERR09G04390, LPERR09G08300, LPERR09G15870, LPERR10G07550, LPERR10G10740, LPERR10G12470, LPERR10G13690, LPERR10G13790, LPERR10G14630, LPERR10G15510, LPERR11G01360, LPERR11G02320, LPERR11G13320, LPERR11G15630, LPERR11G17570, LPERR12G02430, LPERR12G07740, LPERR12G14050, LPERR12G15360, LPERR12G16130, LPERR12G16160